Organism: Helianthus annuus
Source: MapMan bin assignment (PLAZA 5.0)

Genes assigned to this bin (2):
- HanXRQChr05g0137041
- HanXRQChr13g0420391

MapMan bin: Protein translocation > endoplasmic reticulum > co-translational insertion system > accessory component TPR7
Identifier: 23.3.1.6
Parent bin: Protein translocation > endoplasmic reticulum > co-translational insertion system
